A KEGG organism pathway
Organism: Spironucleus salmonicida (Eukaryotes > Protists > Metamonada > Diplomonads)
Genes are placed on KEGG's reference pathway by orthology. The organism may not use every step.
Only part of this genome's gene assignments is listed here.

## Genes
  SS50377_23921 (94297944): serine/threonine-protein phosphatase 2A catalytic subunit [K04382; EC 3.1.3.16]
  SS50377_25136 (94299159): serine/threonine-protein phosphatase 2A catalytic subunit [K04382; EC 3.1.3.16]
  SS50377_25275 (94299298): serine/threonine-protein phosphatase 2A catalytic subunit [K04382; EC 3.1.3.16]
  SS50377_26520 (94300543): serine/threonine-protein phosphatase 2A catalytic subunit [K04382; EC 3.1.3.16]
  SS50377_20111 (94294134): target of rapamycin complex subunit LST8 [K08266]

Name of this pathway: Autophagy - other - Spironucleus salmonicida
KEGG pathway ssao04136
Class: Cellular Processes > Transport and catabolism
